Isopentenyl diphosphate biosynthesis via DXP pathway in Pseudooceanicola albus

Class: Isoprenoid biosynthesis. Proteins placed by automatic annotation (unreviewed entries).

Sub-pathway: isopentenyl diphosphate from 1-deoxy-D-xylulose 5-phosphate
Step 1 of 6: 1-deoxy-D-xylulose-5-phosphate reductoisomerase (EC 1.1.1.267). Genes: dxr (GR170_01520, A0A6L7FZ11)
  2-C-methyl-D-erythritol 4-phosphate + NADP(+) = 1-deoxy-D-xylulose 5-phosphate + NADPH + H(+) [RHEA:13717]
Step 3 of 6: 4-(cytidine 5'-diphospho)-2-C-methyl-D-erythritol kinase (EC 2.7.1.148). Genes: ispE (GR170_09965, A0A6L7G2C0)
  4-CDP-2-C-methyl-D-erythritol + ATP = 4-CDP-2-C-methyl-D-erythritol 2-phosphate + ADP + H(+) [RHEA:18437]
Step 4 of 6: 2-C-methyl-D-erythritol 2,4-cyclodiphosphate synthase (EC 4.6.1.12); 2-C-methyl-D-erythritol 4-phosphate cytidylyltransferase (EC 2.7.7.60). Genes: ispDF (GR170_07635, A0A6L7G180)
  4-CDP-2-C-methyl-D-erythritol 2-phosphate = 2-C-methyl-D-erythritol 2,4-cyclic diphosphate + CMP [RHEA:23864]
  2-C-methyl-D-erythritol 4-phosphate + CTP + H(+) = 4-CDP-2-C-methyl-D-erythritol + diphosphate [RHEA:13429]
Step 5 of 6: (E)-4-hydroxy-3-methylbut-2-enyl-diphosphate synthase (flavodoxin) (EC 1.17.7.3). Genes: ispG (GR170_03840, A0A6L7FYY7)
  (2E)-4-hydroxy-3-methylbut-2-enyl diphosphate + oxidized [flavodoxin] + H2O + 2 H(+) = 2-C-methyl-D-erythritol 2,4-cyclic diphosphate + reduced [flavodoxin] [RHEA:43604]
Step 6 of 6: 4-hydroxy-3-methylbut-2-enyl diphosphate reductase (EC 1.17.7.4). Genes: ispH (GR170_01765, A0A6L7FZL2)
  isopentenyl diphosphate + 2 oxidized [2Fe-2S]-[ferredoxin] + H2O = (2E)-4-hydroxy-3-methylbut-2-enyl diphosphate + 2 reduced [2Fe-2S]-[ferredoxin] + 2 H(+) [RHEA:24488]
  dimethylallyl diphosphate + 2 oxidized [2Fe-2S]-[ferredoxin] + H2O = (2E)-4-hydroxy-3-methylbut-2-enyl diphosphate + 2 reduced [2Fe-2S]-[ferredoxin] + 2 H(+) [RHEA:24825]
